Organism: Nonomuraea dietziae. Proteins placed by automatic annotation (unreviewed entries).

Sub-pathway: 4-amino-2-methyl-5-diphosphomethylpyrimidine from 5-amino-1-(5-phospho-D-ribosyl)imidazole
Step 2 of 3: hydroxymethylpyrimidine kinase (EC 2.7.1.49); phosphooxymethylpyrimidine kinase (EC 2.7.4.7). Genes: FHR33_006864 (A0A7W5YTL8)
  4-amino-5-hydroxymethyl-2-methylpyrimidine + ATP = 4-amino-2-methyl-5-(phosphooxymethyl)pyrimidine + ADP + H(+) [RHEA:23096]
  4-amino-2-methyl-5-(phosphooxymethyl)pyrimidine + ATP = 4-amino-2-methyl-5-(diphosphooxymethyl)pyrimidine + ADP [RHEA:19893]

Sub-pathway: thiamine phosphate from 4-amino-2-methyl-5-diphosphomethylpyrimidine and 4-methyl-5-(2-phosphoethyl)-thiazole
Step 1 of 1: thiamine phosphate synthase (EC 2.5.1.3). Genes: thiE (FHR33_007988, A0A7W5YEU2)
  2-(2-carboxy-4-methylthiazol-5-yl)ethyl phosphate + 4-amino-2-methyl-5-(diphosphooxymethyl)pyrimidine + 2 H(+) = thiamine phosphate + CO2 + diphosphate [RHEA:47848]
  4-methyl-5-(2-phosphooxyethyl)-thiazole + 4-amino-2-methyl-5-(diphosphooxymethyl)pyrimidine + H(+) = thiamine phosphate + diphosphate [RHEA:22328]
  2-[(2R,5Z)-2-carboxy-4-methylthiazol-5(2H)-ylidene]ethyl phosphate + 4-amino-2-methyl-5-(diphosphooxymethyl)pyrimidine + 2 H(+) = thiamine phosphate + CO2 + diphosphate [RHEA:47844]

Not placed at a step:
Member: glycine oxidase (EC 1.4.3.19). Genes: FHR33_007985 (A0A7W5VEC8)
  glycine + O2 + H2O = glyoxylate + H2O2 + NH4(+) [RHEA:11532]
Member: tRNA uracil 4-sulfurtransferase (EC 2.8.1.4). Genes: thiI (FHR33_007952, A0A7W5VPT7)
  [ThiI sulfur-carrier protein]-S-sulfanyl-L-cysteine + a uridine in tRNA + 2 reduced [2Fe-2S]-[ferredoxin] + ATP + H(+) = [ThiI sulfur-carrier protein]-L-cysteine + a 4-thiouridine in tRNA + 2 oxidized [2Fe-2S]-[ferredoxin] + AMP + diphosphate [RHEA:24176]
  [ThiS sulfur-carrier protein]-C-terminal Gly-Gly-AMP + S-sulfanyl-L-cysteinyl-[cysteine desulfurase] + AH2 = [ThiS sulfur-carrier protein]-C-terminal-Gly-aminoethanethioate + L-cysteinyl-[cysteine desulfurase] + A + AMP + 2 H(+) [RHEA:43340]
Member: phosphomethylpyrimidine synthase (EC 4.1.99.17). Genes: thiC (FHR33_009181, A0A7W5VKE9)
  5-amino-1-(5-phospho-beta-D-ribosyl)imidazole + S-adenosyl-L-methionine = 4-amino-2-methyl-5-(phosphooxymethyl)pyrimidine + CO + 5'-deoxyadenosine + formate + L-methionine + 3 H(+) [RHEA:24840]
Member: thiazole synthase (EC 2.8.1.10). Genes: thiG (FHR33_007983, A0A7W5YBJ4)
  [ThiS sulfur-carrier protein]-C-terminal-Gly-aminoethanethioate + 2-iminoacetate + 1-deoxy-D-xylulose 5-phosphate = [ThiS sulfur-carrier protein]-C-terminal Gly-Gly + 2-[(2R,5Z)-2-carboxy-4-methylthiazol-5(2H)-ylidene]ethyl phosphate + 2 H2O + H(+) [RHEA:26297]
Member: aminopyrimidine aminohydrolase (EC 3.5.99.2). Genes: FHR33_007262 (A0A7W5VNN7), FHR33_002709 (A0A7W5YQY3)
  4-amino-5-aminomethyl-2-methylpyrimidine + H2O = 4-amino-5-hydroxymethyl-2-methylpyrimidine + NH4(+) [RHEA:31799]
  thiamine + H2O = 5-(2-hydroxyethyl)-4-methylthiazole + 4-amino-5-hydroxymethyl-2-methylpyrimidine + H(+) [RHEA:17509]

Pathway: thiamine diphosphate biosynthesis (cofactor biosynthesis) in Nonomuraea dietziae.
